RNA polymerase - Paramixta manurensis
KEGG pathway pmak03020
Organism: Paramixta manurensis (Prokaryotes > Bacteria > Enterobacteria > Paramixta)
Genes are placed on KEGG's reference pathway by orthology. The organism may not use every step.
Class: Genetic Information Processing > Transcription

[Genes]
PMPD1_4074: DNA-directed RNA polymerase subunit beta [K03043; EC 2.7.7.6]
PMPD1_4073: DNA-directed RNA polymerase subunit beta' [K03046; EC 2.7.7.6]
PMPD1_0408: DNA-directed RNA polymerase subunit alpha [K03040; EC 2.7.7.6]
PMPD1_4182: DNA-directed RNA polymerase subunit omega [K03060; EC 2.7.7.6]
